Organism: Luteimonas marina. Proteins placed by automatic annotation (unreviewed entries).

Sub-pathway: CMP-3-deoxy-D-manno-octulosonate from 3-deoxy-D-manno-octulosonate and CTP
Step 1 of 1: 3-deoxy-manno-octulosonate cytidylyltransferase (EC 2.7.7.38). Genes: kdsB (FQY83_02875, A0A5C5UDA7)
  3-deoxy-alpha-D-manno-oct-2-ulosonate + CTP = CMP-3-deoxy-beta-D-manno-octulosonate + diphosphate [RHEA:23448]

Pathway: CMP-3-deoxy-D-manno-octulosonate biosynthesis (nucleotide-sugar biosynthesis) in Luteimonas marina.
